GRMZM2G045748 targets
Zea mays, PlantRegMap

Family: MYB
Method: promoter scan with the factor's binding motif, no further support

Genes with the motif in their promoter (861):
AC152495.1_FG011, AC177850.2_FG005, AC177897.2_FG029, AC184857.2_FG006, AC185300.4_FG002, AC185530.2_FG004, AC186231.4_FG002, AC186287.7_FG005, AC187567.4_FG004, AC188134.2_FG011, AC188755.3_FG001, AC190913.3_FG002, AC190915.3_FG007, AC193625.3_FG008, AC193645.3_FG006, AC194097.3_FG008, AC194325.3_FG006, AC194592.2_FG001, AC194863.3_FG006, AC194965.4_FG001, AC195320.3_FG003, AC195342.3_FG002, AC195587.4_FG003, AC195874.2_FG002, AC196035.3_FG002,
AC196470.3_FG007, AC196475.3_FG004, AC197029.3_FG003, AC197122.3_FG003, AC197705.4_FG007, AC198995.3_FG003, AC199779.3_FG006, AC199908.4_FG002, AC202532.4_FG006, AC202864.3_FG002, AC203244.4_FG001, AC204437.3_FG004, AC204703.3_FG007, AC205100.3_FG001, AC205165.3_FG002, AC205703.4_FG010, AC206166.3_FG002, AC206266.3_FG001, AC206968.3_FG003, AC206999.1_FG002, AC207206.3_FG001, AC207533.2_FG002, AC207628.4_FG009, AC207728.2_FG003, AC207732.3_FG010,
AC207767.2_FG001, AC209364.3_FG004, AC209926.4_FG002, AC210202.3_FG008, AC211328.3_FG003, AC211359.2_FG002, AC211474.3_FG006, AC211588.3_FG002, AC213668.4_FG008, AC214287.3_FG005, AC214523.3_FG002, AC217577.1_FG003, AC218964.2_FG003, AC226225.1_FG004, AC226373.2_FG010, AC231425.1_FG006, AC232289.2_FG006, AC233882.1_FG005, AC233955.1_FG003, AC234154.1_FG007, eIF4E1, GRMZM2G000353, GRMZM2G000610, GRMZM2G000836, GRMZM2G001296,
GRMZM2G001332, GRMZM2G001938, GRMZM2G002131, GRMZM2G002910, GRMZM2G003090, GRMZM2G003186, GRMZM2G003318, GRMZM2G003656, GRMZM2G003742, GRMZM2G004301, GRMZM2G005281, GRMZM2G006216, GRMZM2G006948, GRMZM2G007306, GRMZM2G007680, GRMZM2G008250, GRMZM2G008539, GRMZM2G008696, GRMZM2G009025, GRMZM2G009282, GRMZM2G009465, GRMZM2G009849, GRMZM2G009994, GRMZM2G010152, GRMZM2G010257,
GRMZM2G010447, GRMZM2G010522, GRMZM2G010640, GRMZM2G010823, GRMZM2G011070, GRMZM2G011553, GRMZM2G011608, GRMZM2G011742, GRMZM2G011800, GRMZM2G012224, GRMZM2G012453, GRMZM2G012877, GRMZM2G012926, GRMZM2G013650, GRMZM2G014770, GRMZM2G014793, GRMZM2G014934, GRMZM2G014951, GRMZM2G015295, GRMZM2G016561, GRMZM2G016668, GRMZM2G016941, GRMZM2G017145, GRMZM2G017400, GRMZM2G017894,
GRMZM2G018262, GRMZM2G018485, GRMZM2G018553, GRMZM2G019056, GRMZM2G019085, GRMZM2G019150, GRMZM2G019173, GRMZM2G019225, GRMZM2G019641, GRMZM2G020100, GRMZM2G020191, GRMZM2G020484, GRMZM2G020805, GRMZM2G021889, GRMZM2G023051, GRMZM2G023059, GRMZM2G023364, GRMZM2G023399, GRMZM2G023436, GRMZM2G024267, GRMZM2G024527, GRMZM2G024615, GRMZM2G024992, GRMZM2G025227, GRMZM2G025671,
GRMZM2G027347, GRMZM2G027393, GRMZM2G027847, GRMZM2G027976, GRMZM2G028104, GRMZM2G028134, GRMZM2G028219, GRMZM2G028665, GRMZM2G028870, GRMZM2G029194, GRMZM2G030165, GRMZM2G030528, GRMZM2G030606, GRMZM2G031429, GRMZM2G031790, GRMZM2G032751, GRMZM2G032977, GRMZM2G034342, GRMZM2G034668, GRMZM2G034680, GRMZM2G034804, GRMZM2G035749, GRMZM2G035969, GRMZM2G036286, GRMZM2G036288,
GRMZM2G037931, GRMZM2G038015, GRMZM2G038050, GRMZM2G038811, GRMZM2G038934, GRMZM2G039362, GRMZM2G039969, GRMZM2G040843, GRMZM2G041310, GRMZM2G041344, GRMZM2G041699, GRMZM2G041876, GRMZM2G041881, GRMZM2G042118, GRMZM2G042442, GRMZM2G042838, GRMZM2G042867, GRMZM2G043109, GRMZM2G043115, GRMZM2G044493, GRMZM2G045031, GRMZM2G045243, GRMZM2G045268, GRMZM2G045314, GRMZM2G045531,
GRMZM2G045544, GRMZM2G045565, GRMZM2G045638, GRMZM2G045999, GRMZM2G046293, GRMZM2G047588, GRMZM2G047788, GRMZM2G047999, GRMZM2G049342, GRMZM2G049422, GRMZM2G049681, GRMZM2G050104, GRMZM2G050159, GRMZM2G050166, GRMZM2G050412, GRMZM2G050961, GRMZM2G051541, GRMZM2G052666, GRMZM2G053554, GRMZM2G053890, GRMZM2G054900, GRMZM2G055119, GRMZM2G055489, GRMZM2G055737, GRMZM2G055785,
GRMZM2G056014, GRMZM2G056766, GRMZM2G056772, GRMZM2G056961, GRMZM2G057075, GRMZM2G057129, GRMZM2G057136, GRMZM2G057483, GRMZM2G059397, GRMZM2G059663, GRMZM2G059706, GRMZM2G060464, GRMZM2G060760, GRMZM2G060817, GRMZM2G060947, GRMZM2G061428, GRMZM2G061851, GRMZM2G062471, GRMZM2G062555, GRMZM2G062613, GRMZM2G063060, GRMZM2G063162, GRMZM2G063188, GRMZM2G063322, GRMZM2G063792,
GRMZM2G064328, GRMZM2G064390, GRMZM2G064852, GRMZM2G065538, GRMZM2G066362, GRMZM2G066406, GRMZM2G066440, GRMZM2G067053, GRMZM2G067522, GRMZM2G067581, GRMZM2G067764, GRMZM2G068137, GRMZM2G068270, GRMZM2G068917, GRMZM2G069028, GRMZM2G070054, GRMZM2G070242, GRMZM2G070287, GRMZM2G070343, GRMZM2G071277, GRMZM2G071659, GRMZM2G073049, GRMZM2G073380, GRMZM2G073814, GRMZM2G074436,
GRMZM2G075472, GRMZM2G077187, GRMZM2G077222, GRMZM2G077256, GRMZM2G077498, GRMZM2G077535, GRMZM2G077596, GRMZM2G078200, GRMZM2G078379, GRMZM2G078469, GRMZM2G079089, GRMZM2G079098, GRMZM2G079397, GRMZM2G079547, GRMZM2G079768, GRMZM2G079965, GRMZM2G080139, GRMZM2G080156, GRMZM2G080247, GRMZM2G080650, GRMZM2G080940, GRMZM2G081151, GRMZM2G081322, GRMZM2G081812, GRMZM2G082434,
GRMZM2G082874, GRMZM2G082959, GRMZM2G083847, GRMZM2G084498, GRMZM2G085117, GRMZM2G085246, GRMZM2G085970, GRMZM2G086410, GRMZM2G087146, GRMZM2G087728, GRMZM2G087766, GRMZM2G088235, GRMZM2G088361, GRMZM2G088549, GRMZM2G088861, GRMZM2G089001, GRMZM2G089092, GRMZM2G089288, GRMZM2G089397, GRMZM2G089454, GRMZM2G089873, GRMZM2G090028, GRMZM2G090051, GRMZM2G090152, GRMZM2G090241,
GRMZM2G090279, GRMZM2G090432, GRMZM2G090693, GRMZM2G091235, GRMZM2G091316, GRMZM2G091397, GRMZM2G091592, GRMZM2G092447, GRMZM2G092739, GRMZM2G093436, GRMZM2G094081, GRMZM2G094742, GRMZM2G095115, GRMZM2G095519, GRMZM2G095534, GRMZM2G095552, GRMZM2G095663, GRMZM2G096106, GRMZM2G096241, GRMZM2G096783, GRMZM2G097085, GRMZM2G097349, GRMZM2G097651, GRMZM2G097750, GRMZM2G097820,
GRMZM2G097878, GRMZM2G099740, GRMZM2G099984, GRMZM2G099987, GRMZM2G100248, GRMZM2G101571, GRMZM2G101958, GRMZM2G102356, GRMZM2G102838, GRMZM2G102915, GRMZM2G103152, GRMZM2G103227, GRMZM2G103840, GRMZM2G103897, GRMZM2G103939, GRMZM2G103972, GRMZM2G104199, GRMZM2G104425, GRMZM2G104655, GRMZM2G105283, GRMZM2G106393, GRMZM2G106445, GRMZM2G106590, GRMZM2G106906, GRMZM2G107504,
GRMZM2G107597, GRMZM2G108023, GRMZM2G108207, GRMZM2G108714, GRMZM2G109142, GRMZM2G109221, GRMZM2G109286, GRMZM2G109299, GRMZM2G109805, GRMZM2G109842, GRMZM2G109959, GRMZM2G110143, GRMZM2G110145, GRMZM2G110258, GRMZM2G110626, GRMZM2G110832, GRMZM2G110881, GRMZM2G112149, GRMZM2G113096, GRMZM2G113486, GRMZM2G113549, GRMZM2G113796, GRMZM2G114129, GRMZM2G114634, GRMZM2G114924,
GRMZM2G115398, GRMZM2G116273, GRMZM2G116335, GRMZM2G117507, GRMZM2G117619, GRMZM2G118082, GRMZM2G118697, GRMZM2G119261, GRMZM2G119375, GRMZM2G119998, GRMZM2G121706, GRMZM2G122335, GRMZM2G123820, GRMZM2G123959, GRMZM2G124011, GRMZM2G124203, GRMZM2G124339, GRMZM2G124963, GRMZM2G126642, GRMZM2G127412, GRMZM2G127431, GRMZM2G127499, GRMZM2G127948, GRMZM2G128477, GRMZM2G128605,
GRMZM2G128971, GRMZM2G129302, GRMZM2G131118, GRMZM2G131340, GRMZM2G131699, GRMZM2G131836, GRMZM2G132093, GRMZM2G132489, GRMZM2G132506, GRMZM2G132690, GRMZM2G132763, GRMZM2G133097, GRMZM2G133213, GRMZM2G133588, GRMZM2G133738, GRMZM2G133844, GRMZM2G133885, GRMZM2G134227, GRMZM2G134528, GRMZM2G134629, GRMZM2G134708, GRMZM2G134738, GRMZM2G135095, GRMZM2G135300, GRMZM2G135664,
GRMZM2G135897, GRMZM2G137329, GRMZM2G138003, GRMZM2G138731, GRMZM2G139041, GRMZM2G139700, GRMZM2G139786, GRMZM2G140033, GRMZM2G140231, GRMZM2G140559, GRMZM2G140822, GRMZM2G141241, GRMZM2G141738, GRMZM2G141776, GRMZM2G141925, GRMZM2G142984, GRMZM2G143202, GRMZM2G143703, GRMZM2G143745, GRMZM2G143858, GRMZM2G144197, GRMZM2G144716, GRMZM2G144726, GRMZM2G145088, GRMZM2G145444,
GRMZM2G145482, GRMZM2G146163, GRMZM2G146374, GRMZM2G146665, GRMZM2G146951, GRMZM2G146971, GRMZM2G147158, GRMZM2G147629, GRMZM2G148026, GRMZM2G148768, GRMZM2G149704, GRMZM2G150209, GRMZM2G150691, GRMZM2G150984, GRMZM2G152466, GRMZM2G152587, GRMZM2G152975, GRMZM2G153274, GRMZM2G153745, GRMZM2G154648, GRMZM2G154936, GRMZM2G154946, GRMZM2G155242, GRMZM2G155565, GRMZM2G155675,
GRMZM2G156162, GRMZM2G156827, GRMZM2G157147, GRMZM2G157364, GRMZM2G157458, GRMZM2G158304, GRMZM2G158593, GRMZM2G158734, GRMZM2G159029, GRMZM2G159166, GRMZM2G159357, GRMZM2G159456, GRMZM2G159643, GRMZM2G159675, GRMZM2G159992, GRMZM2G160614, GRMZM2G160685, GRMZM2G160840, GRMZM2G160853, GRMZM2G161658, GRMZM2G161868, GRMZM2G162497, GRMZM2G162637, GRMZM2G162663, GRMZM2G162690,
GRMZM2G162968, GRMZM2G163185, GRMZM2G163227, GRMZM2G163426, GRMZM2G163617, GRMZM2G163776, GRMZM2G163861, GRMZM2G164099, GRMZM2G164202, GRMZM2G164277, GRMZM2G165757, GRMZM2G165961, GRMZM2G166481, GRMZM2G167689, GRMZM2G168171, GRMZM2G168200, GRMZM2G168281, GRMZM2G168704, GRMZM2G168809, GRMZM2G169398, GRMZM2G169432, GRMZM2G170128, GRMZM2G170161, GRMZM2G170276, GRMZM2G170591,
GRMZM2G170646, GRMZM2G170829, GRMZM2G171311, GRMZM2G171365, GRMZM2G171367, GRMZM2G171387, GRMZM2G171796, GRMZM2G172081, GRMZM2G172487, GRMZM2G172621, GRMZM2G172723, GRMZM2G174650, GRMZM2G174675, GRMZM2G174719, GRMZM2G175140, GRMZM2G175543, GRMZM2G176235, GRMZM2G177518, GRMZM2G177693, GRMZM2G177744, GRMZM2G177974, GRMZM2G178199, GRMZM2G178886, GRMZM2G179021, GRMZM2G179325,
GRMZM2G179444, GRMZM2G179454, GRMZM2G179633, GRMZM2G179984, GRMZM2G180166, GRMZM2G300801, GRMZM2G301387, GRMZM2G303010, GRMZM2G303661, GRMZM2G303909, GRMZM2G305409, GRMZM2G309025, GRMZM2G313553, GRMZM2G315088, GRMZM2G315885, GRMZM2G316275, GRMZM2G316366, GRMZM2G316807, GRMZM2G318459, GRMZM2G319074, GRMZM2G321041, GRMZM2G323418, GRMZM2G324162, GRMZM2G324471, GRMZM2G326625,
GRMZM2G327037, GRMZM2G327427, GRMZM2G327907, GRMZM2G329195, GRMZM2G329222, GRMZM2G330049, GRMZM2G330298, GRMZM2G330519, GRMZM2G331374, GRMZM2G331522, GRMZM2G331539, GRMZM2G331723, GRMZM2G333069, GRMZM2G333478, GRMZM2G334639, GRMZM2G335518, GRMZM2G338131, GRMZM2G338161, GRMZM2G339943, GRMZM2G340342, GRMZM2G343445, GRMZM2G344848, GRMZM2G346466, GRMZM2G347836, GRMZM2G348855,
GRMZM2G348992, GRMZM2G349603, GRMZM2G349794, GRMZM2G350644, GRMZM2G351261, GRMZM2G351505, GRMZM2G351636, GRMZM2G351895, GRMZM2G351966, GRMZM2G353024, GRMZM2G353659, GRMZM2G353726, GRMZM2G354615, GRMZM2G354621, GRMZM2G355062, GRMZM2G355525, GRMZM2G355600, GRMZM2G355610, GRMZM2G356618, GRMZM2G359505, GRMZM2G360352, GRMZM2G361044, GRMZM2G361847, GRMZM2G361902, GRMZM2G364172,
GRMZM2G364208, GRMZM2G364901, GRMZM2G365162, GRMZM2G367094, GRMZM2G368482, GRMZM2G369607, GRMZM2G370405, GRMZM2G371839, GRMZM2G371942, GRMZM2G372477, GRMZM2G373272, GRMZM2G374806, GRMZM2G376927, GRMZM2G377477, GRMZM2G377787, GRMZM2G379021, GRMZM2G379327, GRMZM2G381318, GRMZM2G382413, GRMZM2G382774, GRMZM2G383088, GRMZM2G383402, GRMZM2G383833, GRMZM2G387381, GRMZM2G389089,
GRMZM2G390804, GRMZM2G392909, GRMZM2G392932, GRMZM2G396049, GRMZM2G397190, GRMZM2G397661, GRMZM2G398124, GRMZM2G399750, GRMZM2G400005, GRMZM2G400352, GRMZM2G400604, GRMZM2G402672, GRMZM2G402977, GRMZM2G404864, GRMZM2G404888, GRMZM2G405368, GRMZM2G405567, GRMZM2G409224, GRMZM2G410479, GRMZM2G411032, GRMZM2G411308, GRMZM2G411561, GRMZM2G413315, GRMZM2G413981, GRMZM2G414899,
GRMZM2G415470, GRMZM2G418766, GRMZM2G419542, GRMZM2G419694, GRMZM2G419891, GRMZM2G420181, GRMZM2G420733, GRMZM2G421604, GRMZM2G425430, GRMZM2G425965, GRMZM2G427106, GRMZM2G427672, GRMZM2G427932, GRMZM2G429714, GRMZM2G432801, GRMZM2G433077, GRMZM2G433598, GRMZM2G441827, GRMZM2G442892, GRMZM2G443439, GRMZM2G443962, GRMZM2G445491, GRMZM2G445944, GRMZM2G446363, GRMZM2G446648,
GRMZM2G447071, GRMZM2G449094, GRMZM2G450537, GRMZM2G452930, GRMZM2G454176, GRMZM2G454550, GRMZM2G454594, GRMZM2G455238, GRMZM2G457211, GRMZM2G457534, GRMZM2G458437, GRMZM2G459142, GRMZM2G459291, GRMZM2G459503, GRMZM2G459663, GRMZM2G459896, GRMZM2G460407, GRMZM2G460429, GRMZM2G461590, GRMZM2G461593, GRMZM2G463630, GRMZM2G466769, GRMZM2G466938, GRMZM2G469002, GRMZM2G469969,
GRMZM2G470305, GRMZM2G473111, GRMZM2G474092, GRMZM2G475495, GRMZM2G477879, GRMZM2G478370, GRMZM2G478501, GRMZM2G478665, GRMZM2G478779, GRMZM2G479608, GRMZM2G480551, GRMZM2G482935, GRMZM2G504757, GRMZM2G508335, GRMZM2G508971, GRMZM2G513713, GRMZM2G520662, GRMZM2G528319, GRMZM2G545336, GRMZM2G567711, GRMZM2G567897, GRMZM2G570768, GRMZM2G700208, GRMZM2G700503, GRMZM2G700848,
GRMZM2G701150, GRMZM2G701557, GRMZM2G702367, GRMZM2G702379, GRMZM2G702681, GRMZM2G702739, GRMZM2G702755, GRMZM2G702981, GRMZM2G703267, GRMZM2G703299, GRMZM2G703490, GRMZM2G704277, GRMZM5G802803, GRMZM5G803610, GRMZM5G804881, GRMZM5G806387, GRMZM5G808737, GRMZM5G813661, GRMZM5G814596, GRMZM5G815477, GRMZM5G815955, GRMZM5G818213, GRMZM5G818232, GRMZM5G819464, GRMZM5G822237,
GRMZM5G822819, GRMZM5G822970, GRMZM5G828123, GRMZM5G828179, GRMZM5G829967, GRMZM5G832166, GRMZM5G832409, GRMZM5G834477, GRMZM5G836424, GRMZM5G836767, GRMZM5G836977, GRMZM5G837869, GRMZM5G839794, GRMZM5G840265, GRMZM5G842484, GRMZM5G842877, GRMZM5G843748, GRMZM5G844748, GRMZM5G844912, GRMZM5G846185, GRMZM5G846811, GRMZM5G851215, GRMZM5G852505, GRMZM5G852801, GRMZM5G854571,
GRMZM5G854625, GRMZM5G854880, GRMZM5G854884, GRMZM5G856084, GRMZM5G857404, GRMZM5G860590, GRMZM5G861659, GRMZM5G864065, GRMZM5G865036, GRMZM5G867030, GRMZM5G868062, GRMZM5G869403, GRMZM5G870269, GRMZM5G872256, GRMZM5G874545, GRMZM5G875051, GRMZM5G875456, GRMZM5G878541, GRMZM5G881661, GRMZM5G882631, GRMZM5G884407, GRMZM5G886335, GRMZM5G889418, GRMZM5G890043, GRMZM5G892289,
GRMZM5G893477, GRMZM5G896983, GRMZM5G898006, GRMZM5G899855, GRMZM6G102478, GRMZM6G287292, GRMZM6G295344, GRMZM6G910222, MIR164d, opr3, R-S
